Pathway: Histidine metabolism - Citrifermentans bremense
KEGG pathway gbn00340
Organism: Citrifermentans bremense (Prokaryotes > Bacteria > Thermodesulfobacteriota > Citrifermentans)
The steps and any description are KEGG's general ones. This genome's genes are matched to them by orthology.
Class: Metabolism > Amino acid metabolism

Histidine biosynthesis, PRPP => histidine (module M00026, partly present):
1. 5-Phospho-alpha-D-ribose 1-diphosphate <=> 1-(5-Phospho-D-ribosyl)-ATP. 1-(5-Phospho-D-ribosyl)-ATP + Diphosphate <=> ATP + 5-Phospho-alpha-D-ribose 1-diphosphate (R01071, EC 2.4.2.17). Catalysed by ATP phosphoribosyltransferase: hisG1 (GEOBRER4_07330), hisG2 (GEOBRER4_36150); ATP phosphoribosyltransferase regulatory subunit: hisZ (GEOBRER4_05590).
2. 1-(5-Phospho-D-ribosyl)-ATP => Phosphoribosyl-AMP. 1-(5-Phospho-D-ribosyl)-ATP + H2O <=> Phosphoribosyl-AMP + Diphosphate (R04035, EC 3.6.1.31). Catalysed by phosphoribosyl-ATP pyrophosphohydrolase: hisE (GEOBRER4_36080).
3. Phosphoribosyl-AMP => 5-(5-Phospho-D-ribosylaminoformimino)-1-(5-phosphoribosyl)-imidazole-4-carboxamide. Phosphoribosyl-AMP + H2O <=> 5-(5-Phospho-D-ribosylaminoformimino)-1-(5-phosphoribosyl)-imidazole-4-carboxamide (R04037, EC 3.5.4.19). Catalysed by phosphoribosyl-AMP cyclohydrolase: hisI (GEOBRER4_07320).
4. 5-(5-Phospho-D-ribosylaminoformimino)-1-(5-phosphoribosyl)-imidazole-4-carboxamide <=> N-(5'-Phospho-D-1'-ribulosylformimino)-5-amino-1-(5''-phospho-D-ribosyl)-4-imidazolecarboxamide (R04640, EC 5.3.1.16). Catalysed by phosphoribosylformimino-5-aminoimidazole carboxamide ribotide isomerase: hisA (GEOBRER4_36100).
5. N-(5'-Phospho-D-1'-ribulosylformimino)-5-amino-1-(5''-phospho-D-ribosyl)-4-imidazolecarboxamide => D-erythro-1-(Imidazol-4-yl)glycerol 3-phosphate. N-(5'-Phospho-D-1'-ribulosylformimino)-5-amino-1-(5''-phospho-D-ribosyl)-4-imidazolecarboxamide + L-Glutamine <=> D-erythro-1-(Imidazol-4-yl)glycerol 3-phosphate + 1-(5'-Phosphoribosyl)-5-amino-4-imidazolecarboxamide + L-Glutamate (R04558, EC 4.3.2.10). Catalysed by imidazole glycerol-phosphate synthase subunit HisF: hisF (GEOBRER4_36090); imidazole glycerol-phosphate synthase subunit HisH: hisH (GEOBRER4_36110).
6. D-erythro-1-(Imidazol-4-yl)glycerol 3-phosphate => 3-(Imidazol-4-yl)-2-oxopropyl phosphate. D-erythro-1-(Imidazol-4-yl)glycerol 3-phosphate <=> 3-(Imidazol-4-yl)-2-oxopropyl phosphate + H2O (R03457, EC 4.2.1.19). Catalysed by imidazoleglycerol-phosphate dehydratase: hisB (GEOBRER4_36120).
7. 3-(Imidazol-4-yl)-2-oxopropyl phosphate <=> L-Histidinol phosphate. L-Histidinol phosphate + 2-Oxoglutarate <=> 3-(Imidazol-4-yl)-2-oxopropyl phosphate + L-Glutamate (R03243, EC 2.6.1.9). Catalysed by histidinol-phosphate aminotransferase: hisC (GEOBRER4_02310).
8. L-Histidinol phosphate => L-Histidinol. Reaction R03013. No gene is listed for this step.
9. L-Histidinol => L-Histidinal. L-Histidinol + NAD+ <=> L-Histidinal + NADH + H+ (R03012, EC 1.1.1.23). Catalysed by histidinol dehydrogenase: hisD (GEOBRER4_36130).
10. L-Histidinal => L-Histidine. L-Histidinal + H2O + NAD+ <=> L-Histidine + NADH + H+ (R01163, EC 1.1.1.23). Catalysed by histidinol dehydrogenase: hisD.
